Chorismate biosynthesis in Vibrio alginolyticus NBRC 15630 = ATCC 17749

Class: Metabolic intermediate biosynthesis. Proteins placed by automatic annotation (unreviewed entries).

Sub-pathway: chorismate from D-erythrose 4-phosphate and phosphoenolpyruvate
Step 1 of 7: 3-deoxy-7-phosphoheptulonate synthase (EC 2.5.1.54). Genes: N646_0642 (A0A2I3C492), N646_0823 (A0A2I3C4U7), N646_2699 (A0A2I3CF04), N646_3930 (A0A2I3CPI7)
  D-erythrose 4-phosphate + phosphoenolpyruvate + H2O = 7-phospho-2-dehydro-3-deoxy-D-arabino-heptonate + phosphate [RHEA:14717]
Step 2 of 7: 3-dehydroquinate synthase (EC 4.2.3.4). Genes: aroB (N646_1838, A0A2I3CBP7)
  7-phospho-2-dehydro-3-deoxy-D-arabino-heptonate = 3-dehydroquinate + phosphate [RHEA:21968]
Step 3 of 7: 3-dehydroquinate dehydratase (EC 4.2.1.10). Genes: aroQ (N646_1966, A0A2I3CC48)
  3-dehydroquinate = 3-dehydroshikimate + H2O [RHEA:21096]
Step 4 of 7: shikimate dehydrogenase (NADP(+)) (EC 1.1.1.25). Genes: aroE (N646_2131, A0A2I3CCW5)
  shikimate + NADP(+) = 3-dehydroshikimate + NADPH + H(+) [RHEA:17737]
Step 5 of 7: shikimate kinase (EC 2.7.1.71). Genes: aroK (N646_1839, A0A2I3CBI7)
  shikimate + ATP = 3-phosphoshikimate + ADP + H(+) [RHEA:13121]
Step 6 of 7: 3-phosphoshikimate 1-carboxyvinyltransferase (EC 2.5.1.19). Genes: aroA (N646_0084, A0A2I3BYB6)
  3-phosphoshikimate + phosphoenolpyruvate = 5-O-(1-carboxyvinyl)-3-phosphoshikimate + phosphate [RHEA:21256]
Step 7 of 7: chorismate synthase (EC 4.2.3.5). Genes: aroC (N646_1304, A0A2I3C7S8)
  5-O-(1-carboxyvinyl)-3-phosphoshikimate = chorismate + phosphate [RHEA:21020]
